# Cell cycle organisation > cell cycle control > cyclin-dependent regulation > cyclin-dependent protein kinase complex > catalytic component CDKC

Organism: Physcomitrium patens
Source: MapMan bin assignment (PLAZA 5.0)

Genes assigned to this bin (3):
- LOC112274494 (cyclin-dependent kinase C-2)
- LOC112275127 (cyclin-dependent kinase C-2)
- LOC112295333 (cyclin-dependent kinase C-2)

Identifier: 13.1.1.2.3
Parent bin: Cell cycle organisation > cell cycle control > cyclin-dependent regulation > cyclin-dependent protein kinase complex
